L-lysine biosynthesis via DAP pathway in Persicimonas caeni

Class: Amino-acid biosynthesis. Proteins placed by automatic annotation (unreviewed entries).

Sub-pathway: (S)-tetrahydrodipicolinate from L-aspartate
Step 1 of 4: aspartate kinase (EC 2.7.2.4). Genes: FIV42_03900 (A0A4Y6PQ72)
  L-aspartate + ATP = 4-phospho-L-aspartate + ADP [RHEA:23776]
Step 1 of 4: aspartate kinase (EC 2.7.2.4); homoserine dehydrogenase (EC 1.1.1.3). Genes: thrA (FIV42_08455, A0A4Y6PR86)
  L-aspartate + ATP = 4-phospho-L-aspartate + ADP [RHEA:23776]
  L-homoserine + NAD(+) = L-aspartate 4-semialdehyde + NADH + H(+) [RHEA:15757]
  L-homoserine + NADP(+) = L-aspartate 4-semialdehyde + NADPH + H(+) [RHEA:15761]
Step 1 of 4: aspartate kinase (EC 2.7.2.4); homoserine dehydrogenase (EC 1.1.1.3). Genes: thrA (FIV42_09895, A0A4Y6PRS3)
  L-aspartate + ATP = 4-phospho-L-aspartate + ADP [RHEA:23776]
  L-homoserine + NADP(+) = L-aspartate 4-semialdehyde + NADPH + H(+) [RHEA:15761]
  L-homoserine + NAD(+) = L-aspartate 4-semialdehyde + NADH + H(+) [RHEA:15757]
Step 2 of 4: aspartate-semialdehyde dehydrogenase (EC 1.2.1.11). Genes: asd (FIV42_14770, A0A4Y6PW41)
  L-aspartate 4-semialdehyde + phosphate + NADP(+) = 4-phospho-L-aspartate + NADPH + H(+) [RHEA:24284]
Step 3 of 4: 4-hydroxy-tetrahydrodipicolinate synthase (EC 4.3.3.7). Genes: dapA (FIV42_27090, A0A4Y6Q267)
  L-aspartate 4-semialdehyde + pyruvate = (2S,4S)-4-hydroxy-2,3,4,5-tetrahydrodipicolinate + H2O + H(+) [RHEA:34171]
Step 4 of 4: 4-hydroxy-tetrahydrodipicolinate reductase (EC 1.17.1.8). Genes: dapB (FIV42_27085, A0A4Y6Q117)
  (S)-2,3,4,5-tetrahydrodipicolinate + NADP(+) + H2O = (2S,4S)-4-hydroxy-2,3,4,5-tetrahydrodipicolinate + NADPH + H(+) [RHEA:35331]
  (S)-2,3,4,5-tetrahydrodipicolinate + NAD(+) + H2O = (2S,4S)-4-hydroxy-2,3,4,5-tetrahydrodipicolinate + NADH + H(+) [RHEA:35323]

Sub-pathway: DL-2,6-diaminopimelate from LL-2,6-diaminopimelate
Step 1 of 1: diaminopimelate epimerase (EC 5.1.1.7). Genes: dapF (FIV42_28850, A0A4Y6Q3F6)
  (2S,6S)-2,6-diaminopimelate = meso-2,6-diaminopimelate [RHEA:15393]

Not placed at a step:
Other members. Genes: FIV42_21635 (A0A4Y6PY62)
